Organism: Desemzia incerta. Proteins placed by automatic annotation (unreviewed entries).

Sub-pathway: isopentenyl diphosphate from 1-deoxy-D-xylulose 5-phosphate
Step 2 of 6: 2-C-methyl-D-erythritol 4-phosphate cytidylyltransferase (EC 2.7.7.60). Genes: ispD (SAMN04488506_1817, A0A1I5Y820)
  2-C-methyl-D-erythritol 4-phosphate + CTP + H(+) = 4-CDP-2-C-methyl-D-erythritol + diphosphate [RHEA:13429]
Step 3 of 6: 4-(cytidine 5'-diphospho)-2-C-methyl-D-erythritol kinase (EC 2.7.1.148). Genes: ispE (SAMN04488506_1246, A0A1I5X8C9)
  4-CDP-2-C-methyl-D-erythritol + ATP = 4-CDP-2-C-methyl-D-erythritol 2-phosphate + ADP + H(+) [RHEA:18437]

Pathway: isopentenyl diphosphate biosynthesis via DXP pathway (isoprenoid biosynthesis) in Desemzia incerta.
